Other Amino Acid Metabolism in Roseovarius mucosus SMR3
Subsystem of EMBL GEMs Roseovarius mucosus SMR3, a genome-scale metabolic model of Roseovarius mucosus SMR3. It holds 3 reactions and 5 genes.
The model file names no subsystems; reactions are grouped by the subsystem or pathway that their identifiers have in BiGG, VMH, KEGG or MetaCyc, so a group may be only a fragment of its pathway.

1. Amidase (AMID4), EC 3.5.1.4
   H2O + Acetamide → Acetate + Ammonium  (cytosol)
   Genes: WP_008281575.1

2. Choline dehydrogenase (CHOLD), EC 1.1.1.1
   Choline + NAD+ → Betaine aldehyde + H+ + NADH  (cytosol)
   Genes: WP_081507443.1 or WP_081508021.1

3. G glutamyltransferase (GTMLT), EC 2.3.2.2
   L-Alanine + Reduced glutathione → Cys-Gly + 5 L Glutamyl L alanine  (cytosol)
   Genes: WP_081507012.1 and WP_081507853.1